Organism: Pan paniscus
Source: Rat Genome Database Pathway Ontology annotations
Evidence codes: ISO sequence orthology

Genes annotated directly (5):
- SLC20A1 (solute carrier family 20 member 1): ISO PMID:21778753
- SLC20A2 (solute carrier family 20 member 2): ISO PMID:21778753
- SLC34A1 (solute carrier family 34 member 1): ISO PMID:21778753
- SLC34A2 (solute carrier family 34 member 2): ISO PMID:21778753
- SLC34A3 (solute carrier family 34 member 3): ISO PMID:21778753

Pathway: phosphate transport pathway
The pathway that assures the proper transport of phosphate in the body. The kidney plays a major role in the filtration and reabsorption of phosphate while bone is a principal form of storage. Several types of sodium phosphate cotransporters are involved; the role of type 2 and 3 has been established. Renal phosphate transport is under the control of parathyroid hormone (PTH) and fibroblast growth factor 23 (FGF23) signaling.
Identifier: PW:0001183
Parent terms: is a transport pathway; part of phosphate homeostasis pathway
